Tetrahydrofolate biosynthesis in Kribbella antibiotica

Class: Cofactor biosynthesis. Proteins placed by automatic annotation (unreviewed entries).

Sub-pathway: 2-amino-4-hydroxy-6-hydroxymethyl-7,8-dihydropteridine diphosphate from 7,8-dihydroneopterin triphosphate
Step 3 of 4: dihydroneopterin aldolase (EC 4.1.2.25). Genes: folB (E1263_01605, A0A4R4ZV29)
  7,8-dihydroneopterin = 6-hydroxymethyl-7,8-dihydropterin + glycolaldehyde [RHEA:10540]
Step 4 of 4: 2-amino-4-hydroxy-6-hydroxymethyldihydropteridine diphosphokinase (EC 2.7.6.3). Genes: folK (E1263_01610, A0A4R5A0M9)
  6-hydroxymethyl-7,8-dihydropterin + ATP = (7,8-dihydropterin-6-yl)methyl diphosphate + AMP + H(+) [RHEA:11412]

Not placed at a step:
Other members. Genes: E1263_13510 (A0A4R4ZLT8), folP (E1263_10560, A0A4V2YQ28)
